Cyanoamino acid metabolism in unclassified Butyricimonas (metagenomic species pangenome msp_1340)
Subsystem of Gut microbiome atlas model msp_1340, a genome-scale metabolic model of unclassified Butyricimonas (metagenomic species pangenome msp_1340). It holds 3 reactions.
The model file names no subsystems; reactions are grouped by the subsystem or pathway that their identifiers have in BiGG, VMH, KEGG or MetaCyc, so a group may be only a fragment of its pathway.

1. gamma-Amino-gamma-cyanobutanoate aminohydrolase, EC 3.5.5.1
   NH3 + L-Glutamate → 2 H2O + H+ + 4-Amino-4-cyanobutanoic acid  (cytosol)

2. alpha-Aminopropiononitrile aminohydrolase, EC 3.5.5.1
   NH3 + Alanine → 2 H2O + H+ + alpha-Aminopropiononitrile  (cytosol)

3. nitrilase, EC 3.5.5.1
   NH3 + L-Alanine → 2 H2O + H+ + alpha-Aminopropiononitrile  (cytosol)